A KEGG organism pathway
Organism: Janthinobacterium rivuli (Prokaryotes > Bacteria > Betaproteobacteria > Janthinobacterium)
Genes are placed on KEGG's reference pathway by orthology. The organism may not use every step.

Reaction sequence 1 (genes listed for only part of it):
(1) GTP => Formamidopyrimidine nucleoside triphosphate. GTP + H2O <=> Formamidopyrimidine nucleoside triphosphate (R00428, EC 3.5.4.16). Catalysed by GTP cyclohydrolase IA: folE (P9875_00170); GTP cyclohydrolase IB: folE2 (P9875_17555).
(2) Formamidopyrimidine nucleoside triphosphate => 2,5-Diaminopyrimidine nucleoside triphosphate. Formamidopyrimidine nucleoside triphosphate + H2O <=> 2,5-Diaminopyrimidine nucleoside triphosphate + Formate (R05046, EC 3.5.4.16). Catalysed by GTP cyclohydrolase IA: folE; GTP cyclohydrolase IB: folE2.
(3) 2,5-Diaminopyrimidine nucleoside triphosphate <=> 2,5-Diamino-6-(5'-triphosphoryl-3',4'-trihydroxy-2'-oxopentyl)-amino-4-oxopyrimidine (R05048, EC 3.5.4.16). Catalysed by GTP cyclohydrolase IA: folE; GTP cyclohydrolase IB: folE2.
(4) 2,5-Diamino-6-(5'-triphosphoryl-3',4'-trihydroxy-2'-oxopentyl)-amino-4-oxopyrimidine => 7,8-Dihydroneopterin 3'-triphosphate. 7,8-Dihydroneopterin 3'-triphosphate + H2O <=> 2,5-Diamino-6-(5'-triphosphoryl-3',4'-trihydroxy-2'-oxopentyl)-amino-4-oxopyrimidine (R04639, EC 3.5.4.16). Catalysed by GTP cyclohydrolase IA: folE; GTP cyclohydrolase IB: folE2.
(5) 7,8-Dihydroneopterin 3'-triphosphate => Dihydroneopterin phosphate. 7,8-Dihydroneopterin 3'-triphosphate + H2O <=> Dihydroneopterin phosphate + Diphosphate (R04638, EC 3.6.1.67). Catalysed by dihydroneopterin triphosphate diphosphatase: nudB (P9875_03770).
(6) Dihydroneopterin phosphate => 7,8-Dihydroneopterin. Reaction R04621. No gene is listed for this step.
- Alternative to steps 5-6: 7,8-Dihydroneopterin 3'-triphosphate => 7,8-Dihydroneopterin. 7,8-Dihydroneopterin 3'-triphosphate + 3 H2O <=> 7,8-Dihydroneopterin + 3 Orthophosphate (R04620, EC 3.1.3.1). Catalysed by alkaline phosphatase: P9875_04920, P9875_04925; alkaline phosphatase D: P9875_25075, P9875_28435.
(7) 7,8-Dihydroneopterin => 6-(Hydroxymethyl)-7,8-dihydropterin. 7,8-Dihydroneopterin <=> Glycolaldehyde + 6-(Hydroxymethyl)-7,8-dihydropterin (R03504, EC 4.1.2.25). Catalysed by 7,8-dihydroneopterin aldolase/epimerase/oxygenase: P9875_02880.
(8) 6-(Hydroxymethyl)-7,8-dihydropterin => 6-Hydroxymethyl-7,8-dihydropterin diphosphate. ATP + 6-(Hydroxymethyl)-7,8-dihydropterin <=> AMP + 6-Hydroxymethyl-7,8-dihydropterin diphosphate (R03503, EC 2.7.6.3). Catalysed by 2-amino-4-hydroxy-6-hydroxymethyldihydropteridine diphosphokinase: folK (P9875_27435).
(9) From the product of step 7: 6-(Hydroxymethyl)-7,8-dihydropterin => Dihydropteroate. 6-(Hydroxymethyl)-7,8-dihydropterin + 4-Aminobenzoate <=> Dihydropteroate + H2O (R03066, EC 2.5.1.15). Catalysed by dihydropteroate synthase: folP (P9875_12835).
(10) From the product of step 8: 6-Hydroxymethyl-7,8-dihydropterin diphosphate => Dihydropteroate. 6-Hydroxymethyl-7,8-dihydropterin diphosphate + 4-Aminobenzoate <=> Diphosphate + Dihydropteroate (R03067, EC 2.5.1.15). Catalysed by dihydropteroate synthase: folP.
(11) Dihydropteroate => Dihydrofolate. ATP + Dihydropteroate + L-Glutamate <=> ADP + Orthophosphate + Dihydrofolate (R02237, EC 6.3.2.12, 6.3.2.17). Catalysed by dihydrofolate synthase / folylpolyglutamate synthase: folC (P9875_22780).
(12) Dihydrofolate <=> Tetrahydrofolate. Tetrahydrofolate + NAD+ <=> Dihydrofolate + NADH + H+ (R00936, EC 1.5.1.3). Catalysed by dihydrofolate reductase: P9875_18030. Alternatively: Tetrahydrofolate + NADP+ <=> Dihydrofolate + NADPH + H+ (R00939, EC 1.5.1.3). Catalysed by dihydrofolate reductase: P9875_18030.

Reaction sequence 2:
(1) GTP => Formamidopyrimidine nucleoside triphosphate. Reaction R00428 (folE, folE2), as in step 1 of reaction sequence 1.
(2) Formamidopyrimidine nucleoside triphosphate => 2,5-Diaminopyrimidine nucleoside triphosphate. Reaction R05046 (folE, folE2), as in step 2 of reaction sequence 1.
(3) 2,5-Diaminopyrimidine nucleoside triphosphate => 2,5-Diamino-6-(5'-triphosphoryl-3',4'-trihydroxy-2'-oxopentyl)-amino-4-oxopyrimidine. Reaction R05048 (folE, folE2), as in step 3 of reaction sequence 1.
(4) 2,5-Diamino-6-(5'-triphosphoryl-3',4'-trihydroxy-2'-oxopentyl)-amino-4-oxopyrimidine => 7,8-Dihydroneopterin 3'-triphosphate. Reaction R04639 (folE, folE2), as in step 4 of reaction sequence 1.
(5) 7,8-Dihydroneopterin 3'-triphosphate => 6-Carboxy-5,6,7,8-tetrahydropterin. 7,8-Dihydroneopterin 3'-triphosphate + H2O <=> 6-Carboxy-5,6,7,8-tetrahydropterin + Acetaldehyde + Triphosphate (R09959, EC 4.1.2.50). Catalysed by 6-pyruvoyltetrahydropterin/6-carboxytetrahydropterin synthase: queD (P9875_16855).
(6) 6-Carboxy-5,6,7,8-tetrahydropterin => 7-Carboxy-7-carbaguanine. 6-Carboxy-5,6,7,8-tetrahydropterin <=> 7-Carboxy-7-carbaguanine + Ammonia (R10002, EC 4.3.99.3). Catalysed by 7-carboxy-7-deazaguanine synthase: queE (P9875_16860).
(7) 7-Carboxy-7-carbaguanine => 7-Cyano-7-carbaguanine. 2 ATP + Ammonia + 7-Carboxy-7-carbaguanine <=> 2 AMP + 2 Diphosphate + 7-Cyano-7-carbaguanine (R09978, EC 6.3.4.20). Catalysed by 7-cyano-7-deazaguanine synthase: queC (P9875_04090).
(8) 7-Cyano-7-carbaguanine => 7-Aminomethyl-7-carbaguanine. 7-Aminomethyl-7-carbaguanine + 2 NADP+ <=> 7-Cyano-7-carbaguanine + 2 NADPH + 2 H+ (R07605, EC 1.7.1.13). Catalysed by 7-cyano-7-deazaguanine reductase: queF (P9875_03690).

Reaction sequence 3:
(1) GTP => (8S)-3',8-Cyclo-7,8-dihydroguanosine 5'-triphosphate. GTP + S-Adenosyl-L-methionine + Reduced acceptor <=> (8S)-3',8-Cyclo-7,8-dihydroguanosine 5'-triphosphate + 5'-Deoxyadenosine + L-Methionine + Acceptor (R09394, EC 4.1.99.22). Catalysed by GTP 3',8-cyclase: moaA (P9875_09915), moaA (P9875_14590), moaA (P9875_24045).
(2) (8S)-3',8-Cyclo-7,8-dihydroguanosine 5'-triphosphate => Precursor Z. (8S)-3',8-Cyclo-7,8-dihydroguanosine 5'-triphosphate + H2O <=> Precursor Z + Diphosphate (R11372, EC 4.6.1.17). Catalysed by cyclic pyranopterin monophosphate synthase: moaC (P9875_27320).
(3) Precursor Z => Molybdopterin. Precursor Z + 2 Thiocarboxy-[sulfur-carrier protein] <=> Molybdopterin + 2 Sulfur-carrier protein (R09395, EC 2.8.1.12). Catalysed by molybdopterin synthase catalytic subunit: moaE (P9875_11430).
(4) Molybdopterin => Adenylated molybdopterin. ATP + Molybdopterin <=> Diphosphate + Adenylated molybdopterin (R09726, EC 2.7.7.75). Catalysed by molybdopterin adenylyltransferase: mog (P9875_26820).
(5) Adenylated molybdopterin => Molybdoenzyme molybdenum cofactor. Adenylated molybdopterin + Molybdate <=> Molybdoenzyme molybdenum cofactor + AMP + H2O (R09735, EC 2.10.1.1). Catalysed by molybdopterin molybdotransferase: P9875_14990, mobA (P9875_24050).

Further reactions:
- GTP => 2,5-Diamino-6-(5-phospho-D-ribosylamino)pyrimidin-4(3H)-one. GTP + 4 H2O <=> Formate + 2,5-Diamino-6-(5-phospho-D-ribosylamino)pyrimidin-4(3H)-one + 2 Orthophosphate (R00425, EC 3.5.4.25). Catalysed by GTP cyclohydrolase II: ribA (P9875_21260); 3,4-dihydroxy 2-butanone 4-phosphate synthase / GTP cyclohydrolase II: ribBA (P9875_09470).
- 7,8-Dihydroneopterin 3'-triphosphate => 6-Pyruvoyltetrahydropterin. 7,8-Dihydroneopterin 3'-triphosphate <=> 6-Pyruvoyltetrahydropterin + Triphosphate (R04286, EC 4.2.3.12). Catalysed by 6-pyruvoyltetrahydropterin/6-carboxytetrahydropterin synthase: queD.
- 7,8-Dihydroneopterin => 7,8-Dihydroxanthopterin. 7,8-Dihydroneopterin + Oxygen <=> 7,8-Dihydroxanthopterin + Formate + Glycolaldehyde (R11037, EC 1.13.11.81). Catalysed by 7,8-dihydroneopterin aldolase/epimerase/oxygenase: P9875_02880.
- 7,8-Dihydroneopterin <=> 7,8-Dihydromonapterin (R11073, EC 5.1.99.8). Catalysed by 7,8-dihydroneopterin aldolase/epimerase/oxygenase: P9875_02880.
- Dihydrofolate <=> Folate. Dihydrofolate + NAD+ <=> Folate + NADH + H+ (R02235, EC 1.5.1.3). Catalysed by dihydrofolate reductase: P9875_18030.
- Folate => Tetrahydrofolate. Tetrahydrofolate + 2 NAD+ <=> Folate + 2 NADH + 2 H+ (R00937, EC 1.5.1.3). Catalysed by dihydrofolate reductase: P9875_18030.
- Tetrahydrofolate <=> THF-L-glutamate. ATP + Tetrahydrofolate + L-Glutamate <=> ADP + Orthophosphate + THF-L-glutamate (R00942, EC 6.3.2.17). Catalysed by dihydrofolate synthase / folylpolyglutamate synthase: folC.
- Folate => Tetrahydrofolate. Tetrahydrofolate + 2 NADP+ <=> Folate + 2 NADPH + 2 H+ (R00940, EC 1.5.1.3). Catalysed by dihydrofolate reductase: P9875_18030.
- Dihydrofolate <=> Folate. Dihydrofolate + NADP+ <=> Folate + NADPH + H+ (R02236, EC 1.5.1.3). Catalysed by dihydrofolate reductase: P9875_18030.
- 4a-Hydroxytetrahydrobiopterin => Dihydrobiopterin. 4a-Hydroxytetrahydrobiopterin <=> Dihydrobiopterin + H2O (R04734, EC 4.2.1.96). Catalysed by 4a-hydroxytetrahydrobiopterin dehydratase: P9875_09095.
- 7,8-Dihydrobiopterin => Tetrahydrobiopterin. Tetrahydrobiopterin + NADP+ <=> 7,8-Dihydrobiopterin + NADPH + H+ (R11765, EC 1.5.1.3). Catalysed by dihydrofolate reductase: P9875_18030.
- Molybdoenzyme molybdenum cofactor => Cytidylyl molybdenum cofactor. Molybdoenzyme molybdenum cofactor + CTP <=> Cytidylyl molybdenum cofactor + Diphosphate (R11582, EC 2.7.7.76). Catalysed by molybdenum cofactor cytidylyltransferase: P9875_04485.
- Chorismate => 4-Amino-4-deoxychorismate. Chorismate + L-Glutamine <=> 4-Amino-4-deoxychorismate + L-Glutamate (R01716, EC 2.6.1.85). Catalysed by para-aminobenzoate synthetase / 4-amino-4-deoxychorismate lyase: pabB (P9875_01810).
- 4-Amino-4-deoxychorismate => 4-Aminobenzoate. 4-Amino-4-deoxychorismate <=> 4-Aminobenzoate + Pyruvate (R05553, EC 4.1.3.38). Catalysed by para-aminobenzoate synthetase / 4-amino-4-deoxychorismate lyase: pabB.
- THF-polyglutamate <=> THF-polyglutamate. ATP + THF-polyglutamate(n) + L-Glutamate <=> ADP + Orthophosphate + THF-polyglutamate(n+1) (R04241, EC 6.3.2.17). Catalysed by dihydrofolate synthase / folylpolyglutamate synthase: folC.

The pathway described above: Folate biosynthesis - Janthinobacterium rivuli
KEGG pathway jri00790
Class: Metabolism > Metabolism of cofactors and vitamins

Modules complete in this genome:
- Tetrahydrofolate biosynthesis, GTP => THF (M00126)
- Molybdenum cofactor biosynthesis, GTP => molybdenum cofactor (M00880)
- PreQ1 biosynthesis, GTP => 7-Aminomethyl-7-deazaguanine (M00988)
